28087.13 (emmamglass/ProbioticsAndWomensHealth): Reactions with no subsystem
Organism: Legionella sainthelensi
120 reactions and 153 genes.
The model names genes by KEGG entries, such as rub:GBA63_11955. These are probably homologs, not this organism's own genes.

reaction | equation | compartment | EC | gene rule | PMID
rxn34626_c: (S)-2-Acetolactate pyruvate-lyase (carboxylating) | 2-Hydroxyethyl-ThPP + Pyruvate <=> TPP + (2S)-2-hydroxy-2-methyl-3-oxobutanoate | cytosol | 2.2.1.6 | rub:GBA63_11955 or lsh:CAB17_02180 | -
rxn31792_c: (S)-2-Aceto-2-hydroxybutanoate pyruvate-lyase (carboxylating) | 2-Oxobutyrate + 2-Hydroxyethyl-ThPP <=> 2-Aceto-2-hydroxybutanoate + TPP | cytosol | 2.2.1.6 | rub:GBA63_11955 or lsh:CAB17_02180 | -
rxn33391_c: 2-Acetolactate pyruvate-lyase (carboxylating) | Pyruvate + 2-Hydroxyethyl-ThPP <=> TPP + ALCTT | cytosol | 2.2.1.6 | rub:GBA63_11955 or lsh:CAB17_02180 | -
rxn33937_c: Lumped Isoleucine Synthesis | NADPH + H+ + 2-Aceto-2-hydroxybutanoate <=> H2O + NADP + 3MOP | cytosol | 1.1.1.86, 4.2.1.9 | - | -
rxn15882_c: ATP:N-acetyl-D-glucosamine 1-phosphotransferase | N-Acetyl-beta-D-glucosamine + ATP <=> 2-acetamido-2-deoxy-1-O-phosphonato-alpha-D-glucopyranose + ADP + H+ | cytosol | 2.7.1.162 | brn:D1F64_02115 or lsh:CAB17_06480 | -
rxn32605_c: dTDPglucose 4-epimerase | dTDPglucose <=> dTDP-galactose | cytosol | 5.1.3.2 | mtho:MOTHE_c06240 or dov:DSCO28_03220 or barc:AOA65_2040 or lsh:CAB17_06025 or lsh:CAB17_02330 or raq:Rahaq2_0606 | -
rxn32425_c: Cyanoglycoside glucohydrolase | Cyanoglycoside + H2O <=> Cyanohydrin + D-Glucose | cytosol | 3.2.1.21 | lxy:O159_27230 | -
rxn37889_c: 1.3.1.10-RXN | Acyl-[acyl-carrier protein] + NADP <=> trans-2,3-Dehydroacyl-[acyl-carrier protein] + NADPH + H+ | cytosol | 1.3.1.10, 1.3.1.104, 1.3.1.39 | lcj:NCTC11976_02509 or lsh:CAB17_09465 or lsh:CAB17_05680 or lsh:CAB17_06780 | -
rxn34789_c: glutathione-disulfide reductase | NADH + H+ + Oxidized glutathione <=> NAD + 2 GSH | cytosol | 1.8.1.7 | mzh:Mzhil_1631 or lsh:CAB17_18640 | -
rxn06522_c: Monocarboxylic acid amide amidohydrolase | Monocarboxylic acid amide + H2O <=> NH3 + Carboxylic acid | cytosol | 3.5.1.4 | vei:Veis_0353 or lsh:CAB17_13775 or lsh:CAB17_13755 or lsh:CAB17_12500 | -
rxn32956_c: 2-Propyn-1-al:NAD+ oxidoreductase | 2-Propyn-1-al + H2O + NAD <=> Propynoate + NADH + 2 H+ | cytosol | 1.2.1.3 | lsh:CAB17_16940 or sld:T261_0279 or lsh:CAB17_17725 | -
rxn26310_c: Pled | 2 GTP <=> cdiGMP + 2 PPi + 2 H+ | cytosol | 2.7.7.65 | gee:GM3708_805 or lpo:LPO_p0076 or dao:Desac_1272 or geo:Geob_1093 or abs:AZOBR_p130136 or iod:EJO50_16385 or mgm:Mmc1_2943 or oac:Oscil6304_3421 or asoc:CB4_03438 or cale:FDN13_13375 or mnr:ACZ75_01145 or tmo:TMO_2559 or woc:BA177_04115 or gba:J421_2715 or aell:AELL_1758 or sat:SYN_00875 or wri:WRi_002100 or dth:DICTH_1976 or mbu:Mbur_2108 or tjr:TherJR_1765 or apai:APAC_0499 or gtl:EP073_05690 or cvc:BKX93_14985 or masw:AM586_12005 or nmv:NITMOv2_0315 or ljr:NCTC11533_00538 or mhor:MSHOH_2111 or azi:AzCIB_3167 | -
rxn26073_c: Phosphodiesterase (Misleading) | H2O + cdiGMP <=> 5'-Phosphoguanylyl(3'->5')guanosine + H+ | cytosol | 3.1.4.52 | ksc:CD178_02739 or salh:HMF8227_02526 or ecan:CWI88_16815 or setc:CFSAN001921_24510 | -
rxn03372_c: ATP:adenylylsulfate 3'-phosphotransferase | Adenylylselenate + ATP <=> 3'-Phosphoadenylylselenate + ADP + H+ | cytosol | 2.7.1.25 | taz:TREAZ_1731 or nde:NIDE0411 or pmob:HG718_01310 or brk:CWS35_01960 or sno:Snov_3279 | -
rxn03282_c: rxn03282 | 5beta-Cholestane-3alpha,7alpha,26-triol + NAD <=> NADH + H+ + 3alpha,7alpha-Dihydroxy-5beta-cholestan-26-al | cytosol | 1.1.1.1 | rle:RL3344 or gym:GYMC10_3212 or esi:Exig_1536 | -
rxn33557_c: 3alpha,7alpha-Dihydroxy-5beta-cholestan-26-al:NAD+ oxidoreductase | 3alpha,7alpha-Dihydroxy-5beta-cholestan-26-al + H2O + NAD <=> 3alpha,7alpha-Dihydroxy-5beta-cholestanate + NADH + 2 H+ | cytosol | 1.2.1.3 | lsh:CAB17_16940 or sld:T261_0279 or lsh:CAB17_17725 | -
rxn33241_c: O3-Acetyl-L-serine acetate-lyase (adding hydrogen sulfide) | H2S2O3 + O-Acetyl-L-serine + trdrd <=> Sulfite + trdox + Acetate + H+ + L-Cysteine | cytosol | 2.5.1.47, 2.5.1.49 | led:BBK82_30485 or lsh:CAB17_04680 or pfla:Pflav_073950 | -
rxn14087_c: acetyl-[acyl-carrier-protein]: malonateS-[acyl-carrier-protein]transferase | Malonate + H+ + Acetyl-ACP <=> Acetate + Malonyl-acyl-carrierprotein- | cytosol | 2.3.1.187 | lsh:CAB17_18045 | -
rxn31408_c: Hydrogen Sulfide Nadp Oxidoreductase | 3 H2O + NADP + H2S <=> NADPH + 5 H+ + Sulfite | cytosol | - | gme:Gmet_3430 or srw:TUE45_pSRc_0048 | -
protein_rxn: Protein biosynthesis | 0.5 L-Alanine + 0.25 L-Arginine + 0.5 L-Asparagine + 0.5 L-Aspartate + 0.05 L-Cysteine + 0.25 L-Glutamine + 0.5 L-Glutamate + 0.5 Glycine + 0.05 L-Histidine + 0.5 L-Isoleucine + 0.5 L-Leucine + 0.5 L-Lysine + 0.25 L-Methionine + 0.5 L-Phenylalanine + 0.25 L-Proline + 0.5 L-Serine + 0.5 L-Threonine + 0.05 L-Tryptophan + 0.25 L-Tyrosine + 0.5 L-Valine + H2O + 20 ATP => Protein biosynthesis + 20 ADP + 20 Phosphate | cytosol | - | - | -
biomass_GmPos: Biomass Reaction | 0.4 Protein biosynthesis + 0.15 RNA transcription + 0.05 DNA replication + 0.05 Lipid + 0.2 Cell Wall polymer + 0.2 Cofactor Pool + 20 H2O + 20 ATP => Biomass + 20 ADP + 20 Phosphate | cytosol | - | - | -
rxn12059_c: Plastoquinol:oxidized-plastocyanin oxidoreductase | Plastoquinol-9 + 2 Oxidized plastocyanin <=> Plastoquinone A + 2 Reduced plastocyanin + 2 H+ | cytosol | 1.10.9.1 | geo:Geob_0123 | -
rxn11995_c: Plastoquinol:oxidized-plastocyanin oxidoreductase | Plastoquinol-1 + 2 Oxidized plastocyanin <=> Plastoquinone-1 + 2 H+ + 2 Reduced plastocyanin | cytosol | 1.10.9.1 | geo:Geob_0123 | -
rxn14132_c: [enzyme]-S-sulfanylcysteine:tRNA-uridine sulfurtransferase(ATP-hydrolysing) | tRNA uridine + C15812 + ATP <=> tRNA containing s2U + C15811 + PPi + AMP | cytosol | 2.8.1.4 | lsh:CAB17_14800 | -
rxn02875_c: N-Acetylmuramoyl-Ala amidohydrolase | N-Acetylmuramoyl-Ala + H2O <=> N-Acetyl-D-muramoate + L-Alanine | cytosol | 3.5.1.28 | strr:EKD16_20605 or day:FV141_03825 or lsh:CAB17_05860 or emar:D1013_12185 or met:M446_5842 or thet:F1847_00260 | -
rxn27522_c: (R)-3-Amino-2-Methylpropionate--Pyruvate Aminotransferase | D-3-Amino-isobutanoate + Pyruvate <=> L-Alanine + (2S)-2-methyl-3-oxopropanoate | cytosol | 2.6.1.40 | lsh:CAB17_16240 | -
rxn06485_c: tRNA-guanine:queuine tRNA-ribosyltransferase | Base Q + tRNA guanine <=> tRNA queuine + Guanine | cytosol | 2.4.2.29 | psf:PSE_3210 or lsh:CAB17_05740 or lsh:CAB17_08890 | -
rxn33884_c: Cytochrome C Oxidase | 4 Cytochrome c2+ + O2 + 4 H+ <=> 4 Cytochrome c3+ + 2 H2O | cytosol | 1.7.2.1, 1.9.3.1 | lsh:CAB17_04010 or lsh:CAB17_04015 or hhy:Halhy_4875 or lsh:CAB17_04000 or rhj:HZY79_01585 | -
rxn06817_c: (5-L-Glutamyl)-Peptide:Se-Methylselenocysteine 5-Glutamyltransferase | Se-Methylselenocysteine + (5-L-Glutamyl)-peptide <=> 5-L-Glutamyl-Se-methylselenocysteine + Peptide | cytosol | 2.3.2.2 | lsh:CAB17_06170 | -
rxn31675_c: gamma-glutamyltranspeptidase family protein | Leukotriene C4 + H2O <=> LTD4 + 2-Aminoglutaric acid | cytosol | 2.3.2.2 | lsh:CAB17_06170 | -
rxn31443_c: Gamma Glutamyl Beta Aminopropiononitrile Amidohydrolase | 2-Aminoglutaric acid + H+ + L-3-Cyanoalanine => gamma-Glutamyl-3-aminopropiononitrile + H2O + CO2 | cytosol | - | lsh:CAB17_06170 | -
rxn33497_c: Fructokinase | ATP + D-Fructose <=> D-fructose-6-phosphate + ADP + H+ | cytosol | 2.7.1.1, 2.7.1.4 | micg:GJV80_01630 | -
rxn04950_c: xylitol:oxygen oxidoreductase | Xylitol + O2 => Xylose + H2O2 | cytosol | 1.1.3.41 | strf:ASR50_28020 | -
rxn31424_c: Geranylgeranyl Reductase | Geranylgeranyl diphosphate + NADPH + 5 H+ <=> NADP + Phytyl diphosphate | cytosol | - | blas:BSY18_2715 | -
rxn35454_c: (FeFe)-hydrogenase | 2 H+ + 2 Reducedferredoxin <=> 2 Oxidizedferredoxin + H2 | cytosol | 1.12.7.2, 1.12.99.- | barc:AOA65_1722 or emi:Emin_1130 or mif:Metin_0383 or barc:AOA65_1904 or thg:TCELL_1277 | -
rxn31312_c: 2-oxoglutarate synthase | CO2 + H+ + Succinyl-CoA + Reducedferredoxin <=> CoA + 2-Oxoglutarate + Oxidizedferredoxin | cytosol | 1.2.7.3 | lfa:LFA_1023 | -
rxn41598_c | 40 H2O + 40 ATP + N2 + 12 Reduced-ferredoxins <=> 40 ADP + 40 Phosphate + 2 NH3 + 26 H+ + 3 H2 + 12 Oxidized-ferredoxins | cytosol | 1.18.6.2 | - | -
rxn28381_c: Histidinol dehydrogenase | H2O + 2 NAD + L-Histidinol <=> 2 NADH + 3 H+ + L-Histidine | cytosol | 1.1.1.23 | lsh:CAB17_10805 | -
rxn32810_c: 3'(2'),5'-BISPHOSPHATE-NUCLEOTIDASE-RXN | Adenosine 3-5-bisphosphate + H2O => Phosphate + AMP | cytosol | 3.1.3.7 | lsh:CAB17_13240 or spol:FH971_10925 or dal:Dalk_2742 or kst:KSMBR1_2007 | -
rxn03378_c: Se-Adenosylselenohomocysteine hydrolase | Se-Adenosylselenohomocysteine + H2O <=> Selenohomocysteine + Adenosine | cytosol | 3.3.1.1 | lsh:CAB17_09645 or lsh:CAB17_17810 | -
rxn31478_c: Sterol Nadph Oxygen Oxidoreductase 14 Methyl Cleaving | 2 Obtusifoliol + 2 NADPH + 3 O2 => 2 delta8,14 -Sterol + 2 H2O + 2 NADP + 2 Formate + 4 H+ | cytosol | - | kak:Kalk_07360 | -
rxn31477_c: Lanosterol Nadph Oxygen Oxidoreductase 14 Methyl Cleaving | 2 Lanosterol + 2 NADPH + 3 O2 => 2 4,4-Dimethyl-5alpha-cholesta-8,14,24-trien-3beta-ol + 2 H2O + 2 NADP + 2 Formate + 4 H+ | cytosol | - | kak:Kalk_07360 | -
rxn21936_c: Os03g0599800 protein | UDP-L-arabinofuranose <=> UDP-L-arabinose | cytosol | 5.4.99.30 | mpb:C985_0277 | -
rxn31528_c: Protein N6 Octanoyl Lysine Sulfur Sulfurtransferase | 2 S + S-Adenosyl-L-methionine + Protein N6-(octanoyl)lysine <=> Protein N6-(lipoyl)lysine + L-Methionine + H+ + 5'-Deoxyadenosine | cytosol | - | lsh:CAB17_15765 | -
rxn35518_c: Aconitate Hydratase, Glyoxysome | Citrate <=> Isocitrate | cytosol | 4.2.1.3 | lsh:CAB17_06415 or lsh:CAB17_13635 | -
rxn16443_c: All-Trans-8'-Apo-Beta-Carotenal:Oxygen 15,15'-Oxidoreductase (Bond-Cleaving) | 8'-Apo-beta-caroten-8'-al + O2 => (2E,4E,6E)-2,6-Dimethylocta-2,4,6-trienedial + Retinal | cytosol | 1.13.11.75, 1.14.99.41 | hhg:XM38_048790 | -
rxn06741_c: Udp-N-Acetyl-D-Galactosamine:D-Glucuronyl-N-Acetyl-1,3-Beta-D-Galactosaminylproteoglycan Beta-1,4-N-Acetylgalactosaminyltransferase | D-Glucuronyl-N-acetyl-1,3-beta-D-galactosaminylproteoglycan + UDP-N-acetyl-D-galactosamine <=> N-Acetyl-beta-D-galactosaminyl-1,4-beta-D-glucuronyl-N-acetyl-1,3- beta-D-galactosaminylproteoglycan + UDP | cytosol | 2.4.1.175 | fbl:Fbal_0446 or cph:Cpha266_2341 | -
rxn07241_c: Alpha-D-Glucuronate:N-Acetyl-Beta-D-Galactosaminyl-(1->4)-Beta-D-Glucuronosyl-Proteoglycan 3-Beta-Glucuronosyltransferase | N-Acetyl-beta-D-galactosaminyl-(1->4)-beta-D- glucuronosylproteoglycan + UDPglucuronate <=> beta-D-Glucuronosyl-(1->3)-N-acetyl-beta-D-galactosaminyl-(1->4)- beta-D-glucuronosylproteoglycan + UDP | cytosol | 2.4.1.226 | fbl:Fbal_0446 or cph:Cpha266_2341 | -
rxn06258_c: Monocarboxylic acid amide hydro-lyase | Monocarboxylic acid amide <=> R-CN + H2O | cytosol | 4.2.1.84 | shy:SHJG_0832 | -
rxn15833_c: 2-dehydro-L-idonate:NADP+ 5-oxidoreductase | 2-Dehydro-D-galactonate + NADP <=> 2,5-diketo-D-gluconate + NADPH + H+ | cytosol | 1.1.1.274 | sgg:SGGBAA2069_c13010 | -
rxn16520_c: UDP-N-acetyl-D-glucosamine:protein-O-beta-N-acetyl-D-glucosaminyl transferase | [Protein]-L-serine + UDP-N-acetylglucosamine <=> [Protein]-3-O-(N-acetyl-D-glucosaminyl)-L-serine + UDP | cytosol | 2.4.1.255 | kma:B9H00_16455 or aeh:Mlg_0699 | -
rxn13976_c: tRNA containing 5-carboxymethylaminomethyl-2-thiouridine:oxygenoxidoreductase | tRNA containing cnm5s2U + H2O + O2 <=> Glyoxalate + tRNA containing 5-aminomethyl-2-thiouridine + H2O2 | cytosol | 1.5.3.- | lsh:CAB17_14355 | -
rxn14216_c: S-adenosyl-L-methionine:tRNA 5-methylaminomethyl-2-thiouridinemethyltransferase | tRNA containing 5-aminomethyl-2-thiouridine + S-Adenosyl-L-methionine <=> tRNA containing 5-methylaminomethyl-2-thiouridylate + S-Adenosyl-homocysteine + H+ | cytosol | 2.1.1.61 | lsh:CAB17_14355 | -
rxn06429_c: NADH:(quinone-acceptor) oxidoreductase | Vitamin K + NADH + H+ <=> Reduced Vitamin K + NAD | cytosol | 1.6.5.2 | esj:SJ05684_b55300 or lsh:CAB17_18140 or dat:HRM2_16600 | -
rxn16221_c: CTP:tRNA cytidylyltransferase | tRNA with a 3' cytidine + CTP <=> tRNA with a 3' CC + PPi + H+ | cytosol | 2.7.7.72 | tbd:Tbd_2360 or lsh:CAB17_05650 or lsh:CAB17_02640 or bae:BATR1942_09090 | -
rxn16223_c: ATP:tRNA adenylyltransferase | tRNA with a 3' CC + ATP <=> tRNA with a 3' CCA end + PPi + H+ | cytosol | 2.7.7.72 | tbd:Tbd_2360 or lsh:CAB17_05650 or lsh:CAB17_02640 or bae:BATR1942_09090 | -
rxn16623_c: 4-amino-4-deoxy-alpha-L-arabinopyranosyl ditrans,octacis-undecaprenyl phosphate:KDO2-lipid A 4-amino-4-deoxy-alpha-L-arabinopyranosyltransferase | kdo2-lipid a + Undecaprenyl phosphate alpha-L-Ara4N <=> alpha-Kdo-(2->4)-alpha-Kdo-(2->6)-[4-P-L-Ara4N]-lipid A + (2Z,6Z,10Z,14Z,18Z,22Z,26Z,30Z,34E,38E)-3,7,11,15,19,23,27,31,35,39,43-undecamethyltetratetraconta-2,6,10,14,18,22,26,30,34,38,42-undecaen-1-yl phosphate | cytosol | 2.4.2.43 | glo:Glov_3271 | -
rxn22826_c: Undecaprenyl Phosphate-Alpha-L-Ara4N Transferase | Lipid IV(A) + Undecaprenyl phosphate alpha-L-Ara4N <=> Lipid IIA + (2Z,6Z,10Z,14Z,18Z,22Z,26Z,30Z,34E,38E)-3,7,11,15,19,23,27,31,35,39,43-undecamethyltetratetraconta-2,6,10,14,18,22,26,30,34,38,42-undecaen-1-yl phosphate | cytosol | 2.4.2.43 | glo:Glov_3271 | -
rxn22827_c: Undecaprenyl Phosphate-Alpha-L-Ara4N Transferase | kdo2-lipid iva + Undecaprenyl phosphate alpha-L-Ara4N <=> 4'-alpha-L-Ara4N-alpha-KDO-(2->4)-alpha-KDO-(2->6)-lipid IVA + (2Z,6Z,10Z,14Z,18Z,22Z,26Z,30Z,34E,38E)-3,7,11,15,19,23,27,31,35,39,43-undecamethyltetratetraconta-2,6,10,14,18,22,26,30,34,38,42-undecaen-1-yl phosphate | cytosol | 2.4.2.43 | glo:Glov_3271 | -
rxn00671_c: 2-Methyl-3-oxopropanoate:NAD+ oxidoreductase (CoA-propanoylating) | 3-Oxo-2-methylpropanoate + NAD + CoA <=> NADH + CO2 + Propionyl-CoA | cytosol | 1.2.1.27 | lsh:CAB17_03155 | -
rxn03094_c: Glycodeoxycholate amidohydrolase | Glycodeoxycholate + H2O <=> Deoxycholate + Glycine | cytosol | 3.5.1.24 | lss:NCTC12082_00361 | -
rxn03095_c: Taurodeoxycholate amidohydrolase | Taurodeoxycholate + H2O <=> Taurine + Deoxycholate | cytosol | 3.5.1.24 | lss:NCTC12082_00361 | -
rxn31437_c: Nicotinate Nucleotide Pyrophosphate Phosphoribosyltransferase Carboxylating | H+ + 5 PRPP + 3 Quinolinate => 13 CO + 6 PPi + 3 Nicotinate ribonucleotide | cytosol | - | lsh:CAB17_15640 | -
rxn11663_c: 4-(phosphonooxy)threonine:NAD oxidoreductase | NAD + 4-(Phosphonooxy)-threonine => NADH + CO2 + 3-Amino-2-oxopropyl phosphate | cytosol | 1.1.1.262 | lsh:CAB17_06495 or rhj:HZY79_12550 | -
rxn38078_c: Dihydrolipoamide Dehydrogenase | NAD + Dihydrolipoamide <=> NADH + H+ + Lipoamide | cytosol | 1.8.1.4 | lsh:CAB17_13330 | -
rxn30541_c: 3-Methyl-2-Oxobutanoate:Lipoamide Oxidoreductase(Decarboxylating And Acceptor-2-Methylpropanoylating) | Lipoamide + H+ + 3-Methyl-2-oxobutanoate => S-(2-Methylpropionyl)-dihydrolipoamide + CO2 | cytosol | 1.2.4.4 | phm:PSMK_10410 or sta:STHERM_c19760 or lsh:CAB17_07415 | -
rxn31250_c: 2-oxoisovalerate dehydrogenase, putative / 3-methyl-2-oxobutanoate dehydrogenase, putative / branched-chain alpha-keto acid dehydrogenase E1 alpha subunit, putative | 2-Oxo-3-methylvalerate + H+ + Lipoamide <=> S-(2-Methylbutanoyl)-dihydrolipoamide + CO2 | cytosol | 1.2.4.4 | phm:PSMK_10410 or sta:STHERM_c19760 or lsh:CAB17_07415 | -
rxn38276_c: PYRUVATEDECARB-RXN | Pyruvate + H+ + Lipoamide => CO2 + S-Acetyldihydrolipoamide | cytosol | 1.2.4.1 | lsh:CAB17_14555 or lsh:CAB17_14550 or lsh:CAB17_13320 | -
rxn34191_c: Acylphosphatase | H2O + 1,3-Bisphospho-D-glycerate => Phosphate + H+ + 3-Phosphoglycerate | cytosol | 3.6.1.7 | lsh:CAB17_09385 or pecq:AD017_30410 | -
rxn35355_c: Glucose 6-Phosphate Dehydrogenase (G6P-A) | NADP + 6-O-phosphonato-alpha-D-glucopyranose <=> NADPH + H+ + 6-phospho-D-glucono-1-5-lactone | cytosol | 1.1.1.49 | lsh:CAB17_00820 | -
rxn31228_c: Alpha-Amylase, Amy3, Putative / 1,4-Alpha-D-Glucan Glucanohydrolase, Putative | Starch <=> Dextrin | cytosol | 3.2.1.1 | badl:BADO_1639 | -
rxn31397_c: Methanol Hydrogen Peroxide Oxidoreductase | H2O2 + Methanol => 2 H2O + Formaldehyde | cytosol | 1.11.1.21, 1.11.1.6, 1.11.1.7 | lsh:CAB17_11060 | -
rxn14399_c: N-acyl-L-homoserine-lactone lactonohydrolase | N-Acyl-L-homoserine lactone + H2O <=> N-Acyl-L-homoserine + H+ | cytosol | 3.1.1.81 | xfm:Xfasm12_0714 | -
rxn15544_c: R05659 | 2-Inosose => D-2,3-Diketo 4-deoxy-epi-inositol + H2O | cytosol | - | lsh:CAB17_16490 | -
rxn04989_c: L-Phenylalanine,Tetrahydrobiopterin:Oxygen Oxidoreductase(4-Hydroxylating) | O2 + L-Phenylalanine + Tetrahydrobiopterin => L-Tyrosine + 4a-Hydroxytetrahydrobiopterin | cytosol | 1.14.16.1 | lsh:CAB17_18830 | -
rxn03236_c: 4a-hydroxytetrahydrobiopterin hydro-lyase | 4a-Hydroxytetrahydrobiopterin <=> Dihydrobiopterin + H2O | cytosol | 4.2.1.96 | lsh:CAB17_10995 | -
rxn03264_c: Atp:L-Selenomethione S-Adenosyltransferase | Selenomethionine + H2O + ATP <=> Se-Adenosylselenomethionine + Phosphate + PPi + H+ | cytosol | 2.5.1.6 | lsh:CAB17_17815 | -
rxn08202_c: CDP-Diacylglycerol pyrophostatase (n-C16:0) | CDP-1,2-dihexadecanoylglycerol + H2O <=> 1,2-dihexadecanoyl-sn-glycerol 3-phosphate + CMP + H+ | cytosol | 3.6.1.26 | - | -
rxn10211_c: palmitoyl-1-acylglycerol-3-phosphate O-acyltransferase | 1-hexadecanoyl-sn-glycerol 3-phosphate + Palmitoyl-CoA <=> CoA + 1,2-dihexadecanoyl-sn-glycerol 3-phosphate | cytosol | 2.3.1.51 | - | -
rxn34879_c: diacylglycerol kinase (n-C16:0) | ATP + 1,2-Diacyl-sn-glycerol dihexadecanoyl <=> ADP + 1,2-dihexadecanoyl-sn-glycerol 3-phosphate | cytosol | 2.7.1.107 | - | -
rxn09616_c: mevalonate kinase (ctp) | CTP + Mevalonic acid <=> 5-phosphomevalonate + H+ + CDP | cytosol | - | - | -
rna_rxn: RNA transcription | 0.5 CTP + 0.5 UTP + 2 ATP + 0.5 GTP + H2O => RNA transcription + 2 ADP + 2 Phosphate + PPi | cytosol | - | - | -
peptidoglycan_rxn: Peptidoglycan synthesis | Undecaprenyl-diphospho-N-acetylmuramoyl-(N-acetylglucosamine)-L-alanyl-gamma-D-glutamyl-L-lysyl-D-alanyl-D-alanine + Undecaprenyl-diphospho-N-acetylmuramoyl--N-acetylglucosamine-L-ala-D-glu-meso-2-6-diaminopimeloyl-D-ala-D-ala + 4 ATP + H2O => generic peptidoglycan (mass) + Bactoprenyl diphosphate + 0.5 D-Alanine + 4 ADP + 4 Phosphate | cytosol | - | - | -
GmPos_cellwall: Gram positive cell wall biosynthesis | 0.05 Teichoic acid + 1.5 generic peptidoglycan (mass) => Cell Wall polymer | cytosol | - | - | -
rxn34053_c: Methenyltetrahydrofolate cyclohydrolase | H2O + 5-Methyltetrahydrofolate => 4 H+ + 10-Formyltetrahydrofolate | cytosol | 3.5.4.9 | - | -
teichoicacid_rxn: Teichoic acid biosynthesis | N-Acetyl-beta-D-mannosaminyl-1,4-N-acetyl-D- glucosaminyldiphosphoundecaprenol + CDPglycerol => CMP + Teichoic acid | cytosol | - | - | -
rxn10280_c: palmitoyl-UDP-glucosyltransferase (monoglucosyl) | 1,2-Diacyl-sn-glycerol dihexadecanoyl + UDP-glucose <=> UDP + Monoglucosyl-1,2 dipalmitoylglycerol | cytosol | - | - | -
lipid_rxn: Lipid composition | 0.005 Phosphatidylglycerophosphate ditetradecanoyl + 0.005 Phosphatidylglycerophosphate dihexadecanoyl + 0.005 Diglucosyl-1,2 dipalmitoylglycerol + 0.005 Diglucosyl-1,2 dimyristoylglycerol + 0.005 Monoglucosyl-1,2 dipalmitoylglycerol + 0.005 Monoglucosyl-1,2 dimyristoylglycerol + 0.005 Phosphatidylglycerol dioctadecanoyl => Lipid | cytosol | - | - | -
rxn10271_c: palmitoyl-UDP-glucosyltransferase (diglucosyl) | UDP-glucose + Monoglucosyl-1,2 dipalmitoylglycerol <=> UDP + Diglucosyl-1,2 dipalmitoylglycerol | cytosol | - | - | -
rxn08200_c: CDP-Diacylglycerol pyrophostatase (n-C14:0) | CDP-1,2-ditetradecanoylglycerol + H2O <=> 1,2-ditetradecanoyl-sn-glycerol 3-phosphate + CMP + H+ | cytosol | 3.6.1.26 | - | -
rxn08295_c: diacylglycerol kinase (n-C14:0) | 1,2-Diacyl-sn-glycerol ditetradecanoyl + ATP <=> ADP + 1,2-ditetradecanoyl-sn-glycerol 3-phosphate | cytosol | 2.7.1.107 | - | -
rxn08084_c: 1-tetradecanoyl-sn-glycerol 3-phosphate O-acyltransferase (n-C14:0) | 1-tetradecanoyl-sn-glycerol 3-phosphate + H+ + Myristoyl-ACP <=> 1,2-ditetradecanoyl-sn-glycerol 3-phosphate + ACP | cytosol | 2.3.1.51 | - | -
rxn08547_c: glycerol-3-phosphate acyltransferase (C14:0) | Glycerol-3-phosphate + Myristoyl-ACP <=> 1-tetradecanoyl-sn-glycerol 3-phosphate + ACP | cytosol | 2.3.1.15 | - | -
rxn18910_c: Sodium Pump | H2O [extracellular] + ATP [cytosol] + 2 K+ [extracellular] + 3 Na+ [extracellular] <=> ADP [cytosol] + Phosphate [cytosol] + H+ [cytosol] + 2 K+ [cytosol] + 3 Na+ [cytosol] | several | 3.6.3.9, 7.2.2.l | - | -
rxn10281_c: myristoyl-UDP-glucosyltransferase (monoglucosyl) | UDP-glucose + 1,2-Diacyl-sn-glycerol ditetradecanoyl <=> UDP + Monoglucosyl-1,2 dimyristoylglycerol | cytosol | - | - | -
rxn10272_c: myristoyl-UDP-glucosyltransferase (diglucosyl) | UDP-glucose + Monoglucosyl-1,2 dimyristoylglycerol <=> UDP + Diglucosyl-1,2 dimyristoylglycerol | cytosol | - | - | -
dna_rxn: DNA replication | dATP + 0.5 dCTP + TTP + 0.5 dGTP + 4 ATP + H2O => DNA replication + 4 ADP + 4 Phosphate + PPi | cytosol | - | - | -
rxn16597_c: Nitrite:Nitrite Oxidoreductase | 3 Nitrite <=> Nitrate + 2 NO + H2O + H+ | cytosol | 1.7.6.1 | - | -
rxn20769_c: Nitric Oxide,Nad(P)H:Oxygen Oxidoreductase | NADH-P-OR-NOP + 2 O2 + 2 NO <=> NAD(P)+ + H+ + 2 Nitrate | cytosol | 1.14.12.17 | - | -
rxn40643_c | 4 O2 + 2 L-Arginine + 4 H+ + 3 Reduced-flavodoxins <=> 4 H2O + 2 Citrulline + 2 NO + 3 Oxidized-flavodoxins | cytosol | 1.14.14.47 | - | -
rxn09459_c: Palmitoyl-CoA desaturase (n-C16:0CoA -> n-C16:1CoA) | NADPH + O2 + 2 H+ + Palmitoyl-CoA <=> 2 H2O + NADP + Hexadecenoyl-CoA | cytosol | - | - | -
rxn09470_c: Fatty acid oxidation (double bond on even num. carbon), peroxisomal | Hexadecenoyl-CoA + 7 H2O + 7 NAD + NADPH + 7 O2 + 7 CoA <=> 7 NADH + NADP + 8 Acetyl-CoA + 7 H2O2 + 7 H+ | cytosol | - | - | -
rxn34705_c: Acetyl-Coa Carboxylase (Biotin-Dependent) | Carboxybiotin-carboxyl-carrier protein + Acetyl-CoA <=> Holo-[carboxylase] + Malonyl-CoA | cytosol | 6.4.1.2 | lsh:CAB17_15725 or lpil:LIP_1438 or lsh:CAB17_16995 | -
rxn10029_c: B-Ketoacyl Synthetase (Octadecanoate) | 16 NADPH + Acetyl-CoA + 23 H+ + 8 Malonyl-CoA => 7 H2O + 16 NADP + 9 CoA + 8 CO2 + ocdca | cytosol | - | - | -
rxn09128_c: Phospholipase A1 (phosphatidate, n-C18:0) (periplasm) | H2O + 1,2-dioctadecanoyl-sn-glycerol 3-phosphate <=> ocdca + 2-octadecanoyl-sn-glycerol 3-phosphate + H+ | cytosol | 3.1.1.32 | - | -
rxn08822_c: Lysophospholipase L2 (2-acylglycerophosphotidate, n-C18:0) | H2O + 2-octadecanoyl-sn-glycerol 3-phosphate <=> 2 H+ + Glycerol-3-phosphate + ocdca | cytosol | 3.1.1.5 | - | -
rxn09111_c: Phosphatidylglycerol synthase (n-C16:0) | Glycerol-3-phosphate + CDP-1,2-dihexadecanoylglycerol <=> CMP + Phosphatidylglycerophosphate dihexadecanoyl | cytosol | 2.7.8.5 | - | -
rxn09109_c: Phosphatidylglycerol synthase (n-C14:0) | Glycerol-3-phosphate + CDP-1,2-ditetradecanoylglycerol <=> CMP + Phosphatidylglycerophosphate ditetradecanoyl | cytosol | 2.7.8.5 | - | -
rxn10202_c: Glycerol-3-Phosphate: Acyl-Coa Acyltransferase (16:0) | H+ + Glycerol-3-phosphate + Palmitoyl-CoA <=> CoA + 1-hexadecanoyl-sn-glycerol 3-phosphate | cytosol | 2.3.1.15 | - | -
rxn05291_c: B-Ketoacyl Synthetase (Palmitate, N-C16:0) | 14 NADPH + Acetyl-CoA + 20 H+ + 7 Malonyl-CoA => 6 H2O + 14 NADP + 8 CoA + 7 CO2 + Palmitate | cytosol | - | - | -
rxn10030_c: b-ketoacyl synthetase (n-C18:1) | 15 NADPH + Acetyl-CoA + 22 H+ + 8 Malonyl-CoA <=> octadecenoate + 7 H2O + 15 NADP + 9 CoA + 8 CO2 | cytosol | - | - | -
rxn10643_c: Fatty acid oxidation (octadecenoate) | 8 H2O + ATP + 8 NAD + 9 CoA + 7 FAD + octadecenoate <=> 8 NADH + PPi + AMP + 9 Acetyl-CoA + 9 H+ + 7 FADH2 | cytosol | - | - | -
cofactor_rxn: Cofactor Pool | 0.005 Na+ + 0.005 Ca2+ + 0.005 K+ + 0.005 BIOT + 0.005 PAN + 0.005 Pyridoxol + 0.005 Folate + 0.005 Nicotinamide + 0.005 ABEE + 0.005 Riboflavin + 0.005 Thiamin + 0.005 Co2+ + 0.005 Mn2+ + 0.005 Mg + 0.005 Fe2+ + 0.005 Cl- + 0.005 Acetyl-CoA + 0.0005 CoA + 0.0005 FAD + 0.005 NAD + 0.005 NADH + 0.005 NADP + 0.005 NADPH + 0.005 ATP + 0.005 ADP + 0.5 Phosphate + 0.005 PPi + 0.005 GTP + 0.005 GDP => Cofactor Pool | cytosol | - | - | -
rxn10106_c: Fatty acid oxidation (octadecanoate) | 8 NADH + PPi + AMP + 9 Acetyl-CoA + 9 H+ + 8 FADH2 => 8 H2O + ATP + 8 NAD + 9 CoA + 8 FAD + ocdca | cytosol | - | - | -
rxn10104_c: Fatty acid oxidation (n-C16:0) | 7 NADH + PPi + AMP + 8 Acetyl-CoA + 8 H+ + 7 FADH2 => 7 H2O + ATP + 7 NAD + 8 CoA + 7 FAD + Palmitate | cytosol | - | - | -
rxn34708_c: biotin carboxylase | ATP + H2CO3 + Holo-[carboxylase] <=> ADP + Phosphate + H+ + Carboxybiotin-carboxyl-carrier protein | cytosol | 6.3.4.14 | lsh:CAB17_00425 | -
rxn16346_c: ubiquinol:O2 oxidoreductase | O2 + 2 QH2 <=> 2 H2O + 2 Q | cytosol | 1.10.3.10, 1.10.3.11 | lsh:CAB17_15220 | -
rxn16323_c: ethanol:quinone oxidoreductase | Ethanol + Q <=> Acetaldehyde + QH2 | cytosol | 1.1.5.5 | buz:AYM40_24795 | -
rxn08231_c: cardiolipin synthase (periplasmic, n-C18:0) | 2 Phosphatidylglycerol dioctadecanoyl <=> cardiolipin tetraoctadecanoyl + Glycerol | cytosol | - | - | -
rxn08224_c: cardiolipin hydrolase (periplasm, n-C18:0) | cardiolipin tetraoctadecanoyl + H2O <=> 1,2-dioctadecanoyl-sn-glycerol 3-phosphate + Phosphatidylglycerol dioctadecanoyl | cytosol | - | - | -